# Folate transport and metabolism - Neisseria sicca
KEGG pathway nsc04981
Organism: Neisseria sicca (Prokaryotes > Bacteria > Betaproteobacteria > Neisseria)
The steps and any description are KEGG's general ones. This genome's genes are matched to them by orthology.
Class: Organismal Systems > Digestive system

Genes
J7445_10630: dihydrofolate reductase [K00287; EC 1.5.1.3]
J7445_07665: thymidylate synthase [K00560; EC 2.1.1.45]
J7445_02605: serine hydroxymethyltransferase [K00600; EC 2.1.2.1]
J7445_11140: 5-formyltetrahydrofolate cyclo-ligase [K01934; EC 6.3.3.2]
